Target: MTFR1L
Organism: Homo sapiens
Evidence: text mining, prediction, high-throughput screens or automatic expansion of pathway diagrams; not curated as such by hand
Identifier: Q9H019
Protein name: Mitochondrial fission regulator 1-like

Text-mined or predicted regulation:
- E2F4 (Transcription factor E2F4) regulates transcription of MTFR1L [PAZAR, DoRothEA confidence D; PMID 21247883]
- Transcription factors without a cited paper, each regulates transcription of MTFR1L: CTCF, EGR1, ETS1, HNF4A [PAZAR, DoRothEA confidence D]; EP300 [ENCODE-distal]; MYNN [ReMap, DoRothEA confidence D]; ZBTB33 [HOCOMOCO, JASPAR, ReMap, DoRothEA confidence C]